Organism: Zea mays Tzi8
Source: MaizeGDB_E2P2_Tzi8 E2P2 pathway table (computationally predicted pathway/genome database)

Reactions in order:
1. phytate + H2O => D-myo-inositol (1,2,3,5,6) pentakisphosphate + phosphate (EC 3.1.3.26)
   no enzyme is linked to this step in the database
2. D-myo-inositol (1,2,3,5,6) pentakisphosphate + H2O => D-myo-inositol (1,2,3,6) tetrakisphosphate + phosphate
   no enzyme is linked to this step in the database
3. D-myo-inositol (1,2,3,6) tetrakisphosphate + H2O => D-myo-inositol (1,2,3) trisphosphate + phosphate
   no enzyme is linked to this step in the database
4. D-myo-inositol (1,2,3) trisphosphate + H2O => D-myo-inositol (1,2) bisphosphate + phosphate (EC 3.1.3.62)
   enzyme: multiple inositol-polyphosphate phosphatase, encoded by Zm00042ab063910
5. D-myo-inositol (1,2,3,6) tetrakisphosphate + H2O => D-myo-inositol (1,2,6) trisphosphate + phosphate
   no enzyme is linked to this step in the database
   follows step 2
6. phytate + H2O => D-myo-inositol (1,2,4,5,6)-pentakisphosphate + phosphate (EC 3.1.3.8)
   enzyme: 3-phytase, encoded by Zm00042ab065860, Zm00042ab182870
7. D-myo-inositol (1,2,4,5,6)-pentakisphosphate + H2O => D-myo-inositol (1,2,5,6) tetrakisphosphate + phosphate
   no enzyme is linked to this step in the database
8. D-myo-inositol (1,2,3,5,6) pentakisphosphate + H2O => D-myo-inositol (1,2,5,6) tetrakisphosphate + phosphate
   no enzyme is linked to this step in the database
   follows step 1
9. D-myo-inositol (1,2,5,6) tetrakisphosphate + H2O => D-myo-inositol (1,2,6) trisphosphate + phosphate
   no enzyme is linked to this step in the database
   follows step 7
10. D-myo-inositol (1,2,6) trisphosphate + H2O => D-myo-inositol (1,2) bisphosphate + phosphate
   no enzyme is linked to this step in the database
   follows step 5
11. D-myo-inositol (1,2) bisphosphate + H2O => 1D-myo-inositol 1-monophosphate + phosphate (EC 3.1.3)
   no enzyme is linked to this step in the database
   follows step 4
12. H2O + 1D-myo-inositol 1-monophosphate => myo-inositol + phosphate (EC 3.1.3.25)
   no enzyme is linked to this step in the database
13. D-myo-inositol (1,2) bisphosphate + H2O => 1D-myo-inositol 2-monophosphate + phosphate (EC 3.1.3.62)
   no enzyme is linked to this step in the database
   follows step 4, 10
14. 1D-myo-inositol 2-monophosphate + H2O => myo-inositol + phosphate (EC 3.1.3.25)
   enzyme: inositol-phosphate phosphatase, encoded by Zm00042ab050700, Zm00042ab216200, Zm00042ab348460

Genes (6): Zm00042ab063910, Zm00042ab065860, Zm00042ab182870, Zm00042ab050700, Zm00042ab216200, Zm00042ab348460

This is the pathway phytate degradation I

Identifier: PWY-4702
Pathway class: Phytate Degradation
Evidence in the reference record: experimental
References: PMID 10879469, 12405789

Summary (from the reference record of this pathway):
General Information: Phytate (phytic acid) is the most abundant myo-inositol phosphate (hexakisphosphate) in plant cells. Phytate serves as a storage form of myo-inositol, phosphate and mineral nutrients for utilization during seed germination and seedling growth. It is deposited within single-membrane storage organelles referred to as protein bodies and is usually present as mixed complexes with minerals (K+, Mg2+, Ca2+, Fe2+, Zn2+) known as phytin [PMID 11590064, 8744268]. Up to 80% of the total seed phosphorus is stored in phytin [PMID 15700415]. Although phytate is found in large quantities in seeds, it is also present in other plant tissues and organs such as pollen, roots, tuber and turions (for review see [PMID 14568069]). The potential of phytate to form very stable complexes with mineral and proteins confers upon this molecule its notorious antinutritional properties. Humans and monogastric animals lack the hydrolytic phytases in their digestive tract. Therefore, the high concentrations of phytate in food grains and its ability to chelate mineral cations compromise mineral absorption. Undigested phytate in animal waste also contributes to eutrophication and environmental phosphorus pollution [PMID 11590064, 11906835]. The degradation of phytate is achieved by a group of enzymes called phytases which have been mostly studied in microorganisms and plants. Phytases belong to a special class of phosphomonoesterases and are capable of initiating the stepwise release of phosphate from phytate. Phytases are used to reduce the level of phosphate pollution in areas of intensive animal production. Addition of adequate amounts of microbial phytases in animal feed improves the utilization of phosphate from phytate, allowing for a reduction in inorganic phosphate supplementation in the diets for simple-stomached animals. As a result, the fecal phosphate excretion of these animals may be reduced by up to 50%. Finally, phytases can improve the nutritional value of plant-based foods (especially grains) by increasing the availability of the minerals chelated in phytin. This Pathway in Plants: The degradation of phytate into myo-inositol phosphate intermediates and, finally, myo-inositol, is performed by phytases which catalyze the removal of all the phosphate residues of the phytate molecule in a sequential order. Each myo-inositol intermediate is released from the enzyme and may become a substrate for further hydrolysis [PMID 12405789]. To date two main types of phytases have been described: 3-phytases (myo-inositol hexakisphosphate 3-phosphorylase, EC 3.1.3.8) and 4-phytases (myo-inositol hexakisphosphate 6-phosphorylase, EC 3.1.3.26), which lead to the production of Ins(1,2,4,5,6)P5 and Ins(1,2,3,5,6)P5, respectively, from phytate. The main phytate degradation route elucidated in legumes, cereals, Saccharomyces cerevisiae and Pseudomonas, then, goes from the conversion of either of these two compounds to Ins(1,2,5,6)P4, Ins(1,2,6)P3 and Ins(1,2)P2 [PMID 12405789]. A minor route proceeds through the dephosphorylation of Ins(1,2,3,5,6)P5 to Ins(1,2,3,6)P4. This minor branch results from lesser activities from the same enzymes involved in the catalysis of the reaction of the main branch, rather than that of the activity of a different set of enzymes [PMID 12405789, 10879469]. Note on Inositol Phosphates: Inositol phosphates containing the (1,2,3)-trisphosphate cluster are iron-binding antioxidants [PMID 9034232], and Ins(1,2,3,6)P4 has a structure that is moderately effective in opening calcium channels [PMID 9160166, 8141257]. In addition, Ins(1,2,6)P3 has anti-inflammatory and antisecretory properties.
